IMP biosynthesis via de novo pathway in Gynuella sunshinyii YC6258

Class: Purine metabolism. Proteins placed by automatic annotation (unreviewed entries).

Sub-pathway: IMP from 5-formamido-1-(5-phospho-D-ribosyl)imidazole-4-carboxamide
Step 1 of 1: IMP cyclohydrolase (EC 3.5.4.10); phosphoribosylaminoimidazolecarboxamide formyltransferase (EC 2.1.2.3). Genes: purH (YC6258_02363, A0A0C5VJE0)
  IMP + H2O = 5-formamido-1-(5-phospho-D-ribosyl)imidazole-4-carboxamide [RHEA:18445]
  (6R)-10-formyltetrahydrofolate + 5-amino-1-(5-phospho-beta-D-ribosyl)imidazole-4-carboxamide = 5-formamido-1-(5-phospho-D-ribosyl)imidazole-4-carboxamide + (6S)-5,6,7,8-tetrahydrofolate [RHEA:22192]

Sub-pathway: N(1)-(5-phospho-D-ribosyl)glycinamide from 5-phospho-alpha-D-ribose 1-diphosphate
Step 1 of 2: amidophosphoribosyltransferase (EC 2.4.2.14). Genes: purF (YC6258_02957, A0A0C5V6A3)
  5-phospho-beta-D-ribosylamine + L-glutamate + diphosphate = 5-phospho-alpha-D-ribose 1-diphosphate + L-glutamine + H2O [RHEA:14905]
Step 2 of 2: phosphoribosylamine--glycine ligase (EC 6.3.4.13). Genes: purD (YC6258_02362, A0A0C5V4J0)
  5-phospho-beta-D-ribosylamine + glycine + ATP = N(1)-(5-phospho-beta-D-ribosyl)glycinamide + ADP + phosphate + H(+) [RHEA:17453]

Sub-pathway: N(2)-formyl-N(1)-(5-phospho-D-ribosyl)glycinamide from N(1)-(5-phospho-D-ribosyl)glycinamide (10-formyl THF route)
Step 1 of 1: phosphoribosylglycinamide formyltransferase 1 (EC 2.1.2.2). Genes: purN (YC6258_03861, A0A0C5VME5)
  N(1)-(5-phospho-beta-D-ribosyl)glycinamide + (6R)-10-formyltetrahydrofolate = N(2)-formyl-N(1)-(5-phospho-beta-D-ribosyl)glycinamide + (6S)-5,6,7,8-tetrahydrofolate + H(+) [RHEA:15053]

Sub-pathway: 5-amino-1-(5-phospho-D-ribosyl)imidazole from N(2)-formyl-N(1)-(5-phospho-D-ribosyl)glycinamide
Step 1 of 2: phosphoribosylformylglycinamidine synthase (EC 6.3.5.3). Genes: purL (YC6258_03942, A0A0C5VRD5)
  N(2)-formyl-N(1)-(5-phospho-beta-D-ribosyl)glycinamide + L-glutamine + ATP + H2O = 2-formamido-N(1)-(5-O-phospho-beta-D-ribosyl)acetamidine + L-glutamate + ADP + phosphate + H(+) [RHEA:17129]
Step 2 of 2: phosphoribosylformylglycinamidine cyclo-ligase (EC 6.3.3.1). Genes: purM (YC6258_03860, A0A0C5VNK3)
  2-formamido-N(1)-(5-O-phospho-beta-D-ribosyl)acetamidine + ATP = 5-amino-1-(5-phospho-beta-D-ribosyl)imidazole + ADP + phosphate + H(+) [RHEA:23032]

Sub-pathway: 5-amino-1-(5-phospho-D-ribosyl)imidazole-4-carboxylate from 5-amino-1-(5-phospho-D-ribosyl)imidazole (N5-CAIR route)
Step 1 of 2: 5-(carboxyamino)imidazole ribonucleotide synthase (EC 6.3.4.18). Genes: purK (YC6258_00722, A0A0C5VE45)
  5-amino-1-(5-phospho-beta-D-ribosyl)imidazole + hydrogencarbonate + ATP = 5-carboxyamino-1-(5-phospho-D-ribosyl)imidazole + ADP + phosphate + 2 H(+) [RHEA:19317]
Step 2 of 2: 5-(carboxyamino)imidazole ribonucleotide mutase (EC 5.4.99.18). Genes: purE (YC6258_00721, A0A0C5VF52)
  5-carboxyamino-1-(5-phospho-D-ribosyl)imidazole + H(+) = 5-amino-1-(5-phospho-D-ribosyl)imidazole-4-carboxylate [RHEA:13193]

Sub-pathway: 5-amino-1-(5-phospho-D-ribosyl)imidazole-4-carboxamide from 5-amino-1-(5-phospho-D-ribosyl)imidazole-4-carboxylate
Step 1 of 2: phosphoribosylaminoimidazolesuccinocarboxamide synthase (EC 6.3.2.6). Genes: purC (YC6258_02596, A0A0C5VVZ4)
  5-amino-1-(5-phospho-D-ribosyl)imidazole-4-carboxylate + L-aspartate + ATP = (2S)-2-[5-amino-1-(5-phospho-beta-D-ribosyl)imidazole-4-carboxamido]succinate + ADP + phosphate + 2 H(+) [RHEA:22628]
Step 2 of 2: adenylosuccinate lyase (EC 4.3.2.2). Genes: YC6258_03354 (A0A0C5V7J2)
  N(6)-(1,2-dicarboxyethyl)-AMP = fumarate + AMP [RHEA:16853]
  (2S)-2-[5-amino-1-(5-phospho-beta-D-ribosyl)imidazole-4-carboxamido]succinate = 5-amino-1-(5-phospho-beta-D-ribosyl)imidazole-4-carboxamide + fumarate [RHEA:23920]
Step 2 of 2: adenylosuccinate lyase (EC 4.3.2.2). Genes: YC6258_01031 (A0A0C5VFV5)
  (2S)-2-[5-amino-1-(5-phospho-beta-D-ribosyl)imidazole-4-carboxamido]succinate = 5-amino-1-(5-phospho-beta-D-ribosyl)imidazole-4-carboxamide + fumarate [RHEA:23920]
  N(6)-(1,2-dicarboxyethyl)-AMP = fumarate + AMP [RHEA:16853]

Sub-pathway: formate from 10-formyl-5,6,7,8-tetrahydrofolate
Step 1 of 1: formyltetrahydrofolate deformylase (EC 3.5.1.10). Genes: purU (YC6258_04391, A0A0C5VSV0)
  (6R)-10-formyltetrahydrofolate + H2O = (6S)-5,6,7,8-tetrahydrofolate + formate + H(+) [RHEA:19833]
